Organism: Sphingobium subterraneum. Proteins placed by automatic annotation (unreviewed entries).

Sub-pathway: UDP from UMP (UMPK route)
Step 1 of 1: UMP kinase (EC 2.7.4.22). Genes: pyrH (FHS92_001163, A0A841J1P2)
  UMP + ATP = UDP + ADP [RHEA:24400]

Sub-pathway: CTP from UDP
Step 2 of 2: CTP synthase (glutamine hydrolyzing) (EC 6.3.4.2). Genes: pyrG (FHS92_000330, A0A841IVC2)
  UTP + L-glutamine + ATP + H2O = CTP + L-glutamate + ADP + phosphate + 2 H(+) [RHEA:26426]
  UTP + NH4(+) + ATP = CTP + ADP + phosphate + 2 H(+) [RHEA:16597]
  L-glutamine + H2O = L-glutamate + NH4(+) [RHEA:15889]

Pathway: CTP biosynthesis via de novo pathway (pyrimidine metabolism) in Sphingobium subterraneum.
